Organism: Exidia glandulosa HHB12029. Proteins placed by automatic annotation (unreviewed entries).

Sub-pathway: L-tryptophan from chorismate
Step 4 of 5: indole-3-glycerol-phosphate synthase (EC 4.1.1.48); phosphoribosylanthranilate isomerase (EC 5.3.1.24); anthranilate synthase (EC 4.1.3.27). Genes: EXIGLDRAFT_722771 (A0A165F4W4)
  1-(2-carboxyphenylamino)-1-deoxy-D-ribulose 5-phosphate + H(+) = (1S,2R)-1-C-(indol-3-yl)glycerol 3-phosphate + CO2 + H2O [RHEA:23476]
  N-(5-phospho-beta-D-ribosyl)anthranilate = 1-(2-carboxyphenylamino)-1-deoxy-D-ribulose 5-phosphate [RHEA:21540]
  chorismate + L-glutamine = anthranilate + pyruvate + L-glutamate + H(+) [RHEA:21732]
Step 5 of 5: tryptophan synthase (EC 4.2.1.20). Genes: EXIGLDRAFT_741979 (A0A165DCW5)
  (1S,2R)-1-C-(indol-3-yl)glycerol 3-phosphate + L-serine = D-glyceraldehyde 3-phosphate + L-tryptophan + H2O [RHEA:10532]

Not placed at a step:
Other members. Genes: EXIGLDRAFT_710620 (A0A165DFJ7)

Pathway: L-tryptophan biosynthesis (amino-acid biosynthesis) in Exidia glandulosa HHB12029.
